Path2Models BMID000000142146: Pentose and glucuronate interconversions
Organism: Thiomonas sp. (strain 3As)
3 reactions and 3 genes.
The model assigns no subsystems; reactions are grouped by the KEGG pathway of their KEGG reaction, so a group may be only a fragment of its pathway. Arrows are two-way because the pipeline did not curate directions.

- D-xylulose 5-phosphate(2-) <-> D-ribulose 5-phosphate(2-) in the intracellular. D-Ribulose-5-phosphate 3-epimerase (EC 5.1.3.1), encoded by rpe [THI_3736].
- H(+) + diphosphate(3-) + UDP-D-glucose(2-) <-> H(+) + UTP (3-) + alpha-D-glucose 1-phosphate(2-) in the intracellular. UTP:alpha-D-glucose-1-phosphate uridylyltransferase (EC 2.7.7.9), encoded by galU [THI_2228].
- H2O + UDP-D-glucose(2-) + 2 NAD(+) <-> 3 H(+) + 2 NADH(2-) + UDP-alpha-D-glucuronate(3-) in the intracellular. UDP-glucose:NAD+ 6-oxidoreductase (EC 1.1.1.22), encoded by THI_RS06695 [THI_1477].

Genes: rpe, galU, THI_RS06695